# Viral protein interaction with cytokine and cytokine receptor - Rhinolophus hipposideros (lesser horseshoe bat)
KEGG pathway rhii04061
Organism: Rhinolophus hipposideros (lesser horseshoe bat) (Eukaryotes > Animals > Mammals > Chiroptera)
Projected from a reference pathway through KEGG orthologs, so not all of it need apply to this organism.
Only part of this genome's gene assignments is listed here.
Class: Environmental Information Processing > Signaling molecules and interaction

Viruses have evolved diverse mechanisms to evade detection and destruction by the immune system, including copying and repurposing host cytokine and cytokine receptor genes. Viral cytokines and cytokine receptors, together with a group of structurally unique, soluble, cytokine-binding or cytokine receptor-binding proteins, represent the three major molecular strategies for subversion and modulation of the host cytokine networks mainly in large DNA viruses. Viral cytokines and cytokine receptor homologs, including other binding proteins, may activate or inhibit cytokine signaling and possibly affect different aspects of immunity.

[Interactions and regulation (reference wiring, genes placed by orthology)]
CCL5 group (CCL5, CCL24, CCL27, CCL28, LOC308488337) activates CCR3.
LOC308490648 group (LOC308490648, LOC308496109, LOC308496113, LOC308498083) activates LOC308499015.
IL10 activates the complex of LOC308489310 + IL10RA.
TNF activates TNFRSF1A and TNFRSF1B.
TNFSF14 activates LTBR and TNFRSF14.
LOC308490648 group activates CXCR2.
IL6 activates IL6R.
CCL27 activates CCR2.
CCL25 activates ACKR4.
IL2 activates the complex of IL2RB + IL2RA and IL2RB.
TNFSF10 activates LOC308508720.
LOC308489171 group (CCL5, LOC308489171, LOC308489172, LOC308489173) activates LOC308507581.
CCL27/CCL28 activates CCR10.
IL20/IL24 activates the complex of IL20RB + IL20RA.
CSF1 activates CSF1R.
IL20/IL24 activates the complex of IL20RB + IL22RA1.

[Genes]
TNF (308492144): tumor necrosis factor superfamily, member 2 [K03156]
TNFRSF1A (308502222): tumor necrosis factor receptor superfamily member 1A [K03158]
LTBR (308502223): lymphotoxin beta receptor TNFR superfamily member 3 [K03159]
LOC308499015 (308499015): C-X-C chemokine receptor type 1 [K04175]
CCR2 (308507194): C-C chemokine receptor type 2 [K04177]
CCR3 (308507435): C-C chemokine receptor type 3 [K04178]
LOC308507581 (308507581): C-C chemokine receptor type 5 [K04180]
CCR6 (308492324): C-C chemokine receptor type 6 [K04181]
CCR7 (308488466): C-C chemokine receptor type 7 [K04182]
CCR8 (308507426): C-C chemokine receptor type 8 [K04183]
CCR10 (308488500): C-C chemokine receptor type 10 [K04185]
ACKR4 (308507263): atypical chemokine receptor 4 [K04186]
CX3CR1 (308507364): CX3C chemokine receptor 1 [K04192]
ACKR3 (308498623): C-X-C chemokine receptor type 7 (atypical chemokine receptor 3) [K04304]
TNFSF10 (308507143): tumor necrosis factor ligand superfamily member 10 [K04721]
LOC308508720 (308508720): tumor necrosis factor receptor superfamily member 10A/B [K04722]
CXCR2 (308498893): C-X-C chemokine receptor type 2 [K05050]
IL6R (308487703): interleukin 6 receptor [K05055]
IL6ST (308500231): interleukin 6 signal transducer [K05060]
IL2RA (308497411): interleukin 2 receptor alpha [K05068]
IL2RB (308502453): interleukin 2 receptor beta [K05069]
CSF1R (308491481): macrophage colony-stimulating factor 1 receptor [K05090; EC 2.7.10.1]
IL10RA (308503707): interleukin 10 receptor alpha [K05134]
LOC308489310 (308489310): interleukin 10 receptor beta [K05135]
IL20RA (308495861): interleukin 20 receptor alpha [K05136]
IL20RB (308507186): interleukin 20 receptor beta [K05137]
IL22RA1 (308500624): interleukin 22 receptor alpha 1 [K05138]
TNFRSF1B (308501378): tumor necrosis factor receptor superfamily member 1B [K05141]
TNFRSF14 (308500616): tumor necrosis factor receptor superfamily member 14 [K05152]
IL6 (308510498): interleukin 6 [K05405]
LOC308489171 (308489171): C-C motif chemokine 3 [K05408]
IL2 (308508879): interleukin 2 [K05429]
IL10 (308487550): interleukin 10 [K05443]
CSF1 (308487613): macrophage colony-stimulating factor 1 [K05453]
TNFSF14 (308508830): tumor necrosis factor ligand superfamily member 14 [K05477]
IL18 (308502997): interleukin 18 [K05482]
IL37 (308505747): interleukin 37 [K05485]
LOC308490648 (308490648): C-X-C motif chemokine 1/2/3 [K05505]
LOC308496109 (308496109): C-X-C motif chemokine 1/2/3 [K05505]
LOC308496113 (308496113): C-X-C motif chemokine 1/2/3 [K05505]
CCL28 (308500025): C-C motif chemokine 28 [K05513]
LOC308498083 (308498083): interleukin 8 [K10030]
CCL5 (308489174): C-C motif chemokine 5 [K12499]
CXCL10 (308498445): C-X-C motif chemokine 10 [K12671]
CXCL11 (308499327): C-X-C motif chemokine 11 [K12672]
LOC308489172 (308489172): C-C motif chemokine 4 [K12964]
LOC308489173 (308489173): C-C motif chemokine 4 [K12964]
CCL25 (308509429): C-C motif chemokine 25 [K13072]
LOC308488337 (308488337): C-C motif chemokine 11 [K16597]
CCL27 (308504544): C-C motif chemokine 27 [K16598]
CCL17 (308489428): C-C motif chemokine 17 [K21083]
CCL22 (308489988): C-C motif chemokine 22 [K21095]
CCL24 (308499659): C-C motif chemokine 24 [K21097]
IL20 (308487819): interleukin 20 [K22667]
IL24 (308487339): interleukin 24 [K22668]
